A KEGG organism pathway
Organism: Shewanella oncorhynchi (Prokaryotes > Bacteria > other Gammaproteobacteria > Shewanella)
Derived from the reference map by orthology, which does not show that the pathway is active here.

## Reactions
- Palmitoyl-CoA => Hexadecanoic acid. Palmitoyl-CoA + H2O <=> CoA + Hexadecanoic acid (R01274, EC 3.1.2.2, 3.1.2.20, 3.1.2.-). Catalysed by acyl-CoA thioesterase I: RA178_08515; acyl-CoA thioesterase II: tesB (RA178_07850).
- Stearoyl-CoA => Oleoyl-CoA. Stearoyl-CoA + 2 Ferrocytochrome b5 + Oxygen + 2 H+ <=> Oleoyl-CoA + 2 Ferricytochrome b5 + 2 H2O (R02222, EC 1.14.19.1). Catalysed by stearoyl-CoA desaturase (Delta-9 desaturase): RA178_00940.
- Palmitoyl-CoA => Palmitoleoyl-CoA. Palmitoyl-CoA + 2 Ferrocytochrome b5 + Oxygen + 2 H+ <=> Palmitoleoyl-CoA + 2 Ferricytochrome b5 + 2 H2O (R12173, EC 1.14.19.1). Catalysed by stearoyl-CoA desaturase (Delta-9 desaturase): RA178_00940.

This pathway is Biosynthesis of unsaturated fatty acids - Shewanella oncorhynchi.
KEGG pathway sog01040
Class: Metabolism > Lipid metabolism
